MELO3C011432 targets
Cucumis melo, PlantRegMap

Method: promoter scan with the factor's binding motif, no further support

Genes with the motif in their promoter (254):
MELO3C000164 MELO3C001017 MELO3C002005 MELO3C002219 MELO3C002437 MELO3C002464 MELO3C002494 MELO3C002614 MELO3C002990 MELO3C003117 MELO3C003126 MELO3C003131 MELO3C003146 MELO3C003265 MELO3C003279 MELO3C003461 MELO3C003521 MELO3C003572 MELO3C003633 MELO3C003984 MELO3C004002 MELO3C004058 MELO3C004079 MELO3C004113 MELO3C004167
MELO3C004193 MELO3C004554 MELO3C004649 MELO3C004711 MELO3C004817 MELO3C005010 MELO3C005190 MELO3C005342 MELO3C005576 MELO3C005667 MELO3C005717 MELO3C005742 MELO3C005792 MELO3C006015 MELO3C006080 MELO3C006200 MELO3C006338 MELO3C006383 MELO3C006418 MELO3C006474 MELO3C006526 MELO3C006560 MELO3C006589 MELO3C006698 MELO3C006920
MELO3C007018 MELO3C007203 MELO3C007358 MELO3C007360 MELO3C007369 MELO3C007409 MELO3C007690 MELO3C007758 MELO3C007763 MELO3C007764 MELO3C007923 MELO3C008147 MELO3C008626 MELO3C008811 MELO3C008863 MELO3C008915 MELO3C008979 MELO3C009005 MELO3C009142 MELO3C009624 MELO3C009819 MELO3C010151 MELO3C010324 MELO3C010388 MELO3C010562
MELO3C010780 MELO3C010893 MELO3C010903 MELO3C010960 MELO3C011112 MELO3C011146 MELO3C011163 MELO3C011199 MELO3C011245 MELO3C011292 MELO3C011516 MELO3C011573 MELO3C011594 MELO3C011678 MELO3C011857 MELO3C011861 MELO3C011884 MELO3C011978 MELO3C011985 MELO3C012031 MELO3C012085 MELO3C012215 MELO3C012279 MELO3C012325 MELO3C012377
MELO3C012469 MELO3C012534 MELO3C012915 MELO3C012963 MELO3C013028 MELO3C013421 MELO3C013540 MELO3C013591 MELO3C013625 MELO3C013742 MELO3C013777 MELO3C013940 MELO3C014060 MELO3C014085 MELO3C014200 MELO3C014359 MELO3C014608 MELO3C014701 MELO3C014820 MELO3C014863 MELO3C014929 MELO3C014937 MELO3C014944 MELO3C014947 MELO3C015001
MELO3C015049 MELO3C015245 MELO3C015310 MELO3C015329 MELO3C015412 MELO3C015419 MELO3C015492 MELO3C015602 MELO3C015709 MELO3C015720 MELO3C015778 MELO3C015781 MELO3C016171 MELO3C016176 MELO3C016433 MELO3C016439 MELO3C016676 MELO3C016743 MELO3C016801 MELO3C016879 MELO3C016895 MELO3C017009 MELO3C017084 MELO3C017121 MELO3C017128
MELO3C017512 MELO3C017587 MELO3C017668 MELO3C017750 MELO3C017916 MELO3C018007 MELO3C018027 MELO3C018288 MELO3C018386 MELO3C018659 MELO3C018668 MELO3C018671 MELO3C018706 MELO3C018746 MELO3C018934 MELO3C019018 MELO3C019316 MELO3C019476 MELO3C019694 MELO3C019728 MELO3C019800 MELO3C019832 MELO3C019856 MELO3C019903 MELO3C020113
MELO3C020117 MELO3C020173 MELO3C020231 MELO3C020269 MELO3C020483 MELO3C020649 MELO3C020658 MELO3C020775 MELO3C020829 MELO3C020831 MELO3C020873 MELO3C020883 MELO3C020938 MELO3C021022 MELO3C021121 MELO3C021175 MELO3C021324 MELO3C021445 MELO3C021483 MELO3C022158 MELO3C022233 MELO3C022381 MELO3C022631 MELO3C022904 MELO3C022905
MELO3C022940 MELO3C022948 MELO3C023035 MELO3C023384 MELO3C023429 MELO3C023574 MELO3C023598 MELO3C023606 MELO3C023626 MELO3C023887 MELO3C023898 MELO3C023932 MELO3C023961 MELO3C023993 MELO3C024167 MELO3C024204 MELO3C024272 MELO3C024316 MELO3C024394 MELO3C024395 MELO3C024428 MELO3C024590 MELO3C024677 MELO3C024725 MELO3C024757
MELO3C024985 MELO3C025061 MELO3C025068 MELO3C025109 MELO3C025304 MELO3C025453 MELO3C025509 MELO3C025709 MELO3C025822 MELO3C025826 MELO3C025904 MELO3C025919 MELO3C025977 MELO3C025990 MELO3C026200 MELO3C026247 MELO3C026422 MELO3C026542 MELO3C026634 MELO3C026683 MELO3C026718 MELO3C026995 MELO3C027030 MELO3C027044 MELO3C027097
MELO3C027153 MELO3C027191 MELO3C027218 MELO3C027314
